Organism: Prasinoderma coloniale
Source: MapMan bin assignment (PLAZA 5.0)

Sliding clamp protein (1):
PRCOL_00005339

PCNA sliding clamp loader complex (5):
PRCOL_00007014 PRCOL_00006813 PRCOL_00002254 PRCOL_00005755 PRCOL_00000131

MapMan bin: Cell cycle organisation > DNA replication > elongation > DNA-tracking platform
Identifier: 13.2.3.4
Parent bin: Cell cycle organisation > DNA replication > elongation
Child terms with annotated genes: Cell cycle organisation > DNA replication > elongation > DNA-tracking platform > sliding clamp protein (PCNA) (1); Cell cycle organisation > DNA replication > elongation > DNA-tracking platform > PCNA sliding clamp loader complex (5)
